# RNA biosynthesis > transcriptional regulation > Homeobox  transcription factor superfamily > transcription factor (HD-ZIP I/II)

Organism: Physcomitrium patens
Source: MapMan bin assignment (PLAZA 5.0)

Genes assigned to this bin (25):
LOC112279079, LOC112279546, LOC112279943, LOC112280850, LOC112282031, LOC112282984, LOC112283077, LOC112283199, LOC112284271, LOC112284273, LOC112284406, LOC112285581, LOC112286531, LOC112288328, LOC112288672, LOC112288673, LOC112290013, LOC112290551, LOC112291039, LOC112291090, LOC112292256, LOC112294822, LOC112294843, Pp3c16_21410, Pp3c25_13450

Identifier: 15.5.3.1
Parent bin: RNA biosynthesis > transcriptional regulation > Homeobox  transcription factor superfamily
